Organism: Thermanaeromonas toyohensis ToBE. Proteins placed by automatic annotation (unreviewed entries).

Sub-pathway: (4-hydroxyphenyl)pyruvate from prephenate (NAD(+) route)
Step 1 of 1: prephenate dehydrogenase (EC 1.3.1.12). Genes: SAMN00808754_2278 (A0A1W1VY69)
  prephenate + NAD(+) = 3-(4-hydroxyphenyl)pyruvate + CO2 + NADH [RHEA:13869]

Pathway: L-tyrosine biosynthesis (amino-acid biosynthesis) in Thermanaeromonas toyohensis ToBE.
